One subsystem of EMBL GEMs Propionivibrio dicarboxylicus DSM 5885, a genome-scale metabolic model of Propionivibrio dicarboxylicus DSM 5885: 28 reactions and 20 genes.
The model file names no subsystems; reactions are grouped by the subsystem or pathway that their identifiers have in BiGG, VMH, KEGG or MetaCyc, so a group may be only a fragment of its pathway.

1. L-alanyl-gamma-L-glutamate peptidase, EC 3.4.13.18
   L-alanine-L-glutamate + H2O -> L-Alanine + L-Glutamate  (cytosol)
   Genes: WP_091937189.1

2. Murein D,D-endopeptidase (murein3px4p) (periplasm)
   H2O + Two disacharide linked murein units, tripeptide crosslinked tetrapeptide (A2pm->D-ala) (middle of chain) -> Two linked disacharide tetrapeptide and tripeptide murein units (uncrosslinked, middle of chain)  (periplasm)
   Genes: WP_091938067.1 or WP_091939799.1

3. Murein lytic transglycosylase (murein4p3p) (periplasm)
   Two linked disacharide tetrapeptide and tripeptide murein units (uncrosslinked, middle of chain) -> N-Acetyl-D-glucosamine(anhydrous)N-Acetylmuramyl-tripeptide + N-Acetyl-D-glucosamine(anhydrous)N-Acetylmuramyl-tetrapeptide  (periplasm)
   Genes: WP_091931541.1 or WP_091932571.1 or WP_091936334.1 or WP_091938107.1 or WP_091938646.1 or WP_091938774.1

4. N-Acetyl-D-glucosamine(anhydrous)N-Acetylmuramyl-tripeptide amidase (periplasm)
   N-Acetyl-D-glucosamine(anhydrous)N-Acetylmuramyl-tripeptide + H2O -> L-alanine-D-glutamate-meso-2,6-diaminoheptanedioate + N-Acetyl-D-glucosamine(anhydrous)N-Acetylmuramic acid  (periplasm)
   Genes: WP_091935377.1

5. GlcNAc-anhMurNAc transport in via proton symport (periplasm)
   N-Acetyl-D-glucosamine(anhydrous)N-Acetylmuramic acid [periplasm] + H+ [periplasm] -> N-Acetyl-D-glucosamine(anhydrous)N-Acetylmuramic acid [cytosol] + H+ [cytosol]
   Genes: WP_091933614.1

6. N-Acetyl-D-glucosamine(anhydrous)N-Acetylmuramyl beta -1,4-N-acetylglucosaminidase
   N-Acetyl-D-glucosamine(anhydrous)N-Acetylmuramic acid + H2O -> N-Acetyl-D-glucosamine + 1,6-anhydrous-N-Acetylmuramate  (cytosol)
   Genes: WP_091936998.1

7. N-acetylglucosamine kinase, EC 2.7.1.59
   N-Acetyl-D-glucosamine + ATP -> N-Acetyl-D-glucosamine 6-phosphate + ADP + H+  (cytosol)

8. 1,6-anhydrous-N-Acetylmuramate kinase
   1,6-anhydrous-N-Acetylmuramate + ATP + H2O -> N-acetylmuramate 6-phosphate + ADP + H+  (cytosol)

9. GlcNAc-anhMurNAc tripeptide transport in via proton symport (periplasm)
   N-Acetyl-D-glucosamine(anhydrous)N-Acetylmuramyl-tripeptide [periplasm] + H+ [periplasm] -> N-Acetyl-D-glucosamine(anhydrous)N-Acetylmuramyl-tripeptide [cytosol] + H+ [cytosol]
   Genes: WP_091933614.1

10. N-Acetyl-D-glucosamine(anhydrous)N-Acetylmuramyl-tripeptide amidase
   N-Acetyl-D-glucosamine(anhydrous)N-Acetylmuramyl-tripeptide + H2O -> L-alanine-D-glutamate-meso-2,6-diaminoheptanedioate + N-Acetyl-D-glucosamine(anhydrous)N-Acetylmuramic acid  (cytosol)
   Genes: WP_091937843.1

11. UDP-N-acetylmuramate:L-alanyl-gamma-D-glutamyl-meso-diaminopimelate ligase
   L-alanine-D-glutamate-meso-2,6-diaminoheptanedioate + ATP + UDP-N-acetylmuramate -> ADP + H+ + Phosphate + UDP-N-acetylmuramoyl-L-alanyl-D-gamma-glutamyl-meso-2,6-diaminopimelate  (cytosol)
   Genes: WP_091932103.1

12. N-Acetyl-D-glucosamine(anhydrous)N-Acetylmuramyl-tripeptide beta -1,4-N-acetylglucosaminidase
   N-Acetyl-D-glucosamine(anhydrous)N-Acetylmuramyl-tripeptide + H2O -> N-Acetyl-D-glucosamine + 1,6-anhydrous-N-Acetylmuramyl-tripeptide  (cytosol)
   Genes: WP_091936998.1

13. Anhydrous-N-Acetylmuramyl-tripeptide amidase
   1,6-anhydrous-N-Acetylmuramyl-tripeptide + H2O -> L-alanine-D-glutamate-meso-2,6-diaminoheptanedioate + 1,6-anhydrous-N-Acetylmuramate  (cytosol)
   Genes: WP_091937843.1

14. N-Acetyl-D-glucosamine(anhydrous)N-Acetylmuramyl-tetrapeptide amidase (periplasm)
   N-Acetyl-D-glucosamine(anhydrous)N-Acetylmuramyl-tetrapeptide + H2O -> L-alanine-D-glutamate-meso-2,6-diaminoheptanedioate-D-alanine + N-Acetyl-D-glucosamine(anhydrous)N-Acetylmuramic acid  (periplasm)
   Genes: WP_091935377.1

15. GlcNAc-anhMurNAc tetrapeptide transport in via proton symport (periplasm)
   N-Acetyl-D-glucosamine(anhydrous)N-Acetylmuramyl-tetrapeptide [periplasm] + H+ [periplasm] -> N-Acetyl-D-glucosamine(anhydrous)N-Acetylmuramyl-tetrapeptide [cytosol] + H+ [cytosol]
   Genes: WP_091933614.1

16. N-Acetyl-D-glucosamine(anhydrous)N-Acetylmuramyl-tetrapeptide amidase
   N-Acetyl-D-glucosamine(anhydrous)N-Acetylmuramyl-tetrapeptide + H2O -> L-alanine-D-glutamate-meso-2,6-diaminoheptanedioate-D-alanine + N-Acetyl-D-glucosamine(anhydrous)N-Acetylmuramic acid  (cytosol)
   Genes: WP_091937843.1

17. UDP-N-acetylmuramate:L-alanyl-gamma-D-glutamyl-meso-diaminopimelate-D-alanine ligase
   L-alanine-D-glutamate-meso-2,6-diaminoheptanedioate-D-alanine + ATP + UDP-N-acetylmuramate -> ADP + H+ + Phosphate + UDP-N-acetylmuramoyl-L-alanyl-D-gamma-glutamyl-meso-2,6-diaminopimelate-D-alanine  (cytosol)
   Genes: WP_091932103.1

18. UDP-N-acetylmuramoyl-L-alanyl-D-gamma-glutamyl-meso-2,6-diaminopimelate-D-alanine L,D-carboxypeptidase
   H2O + UDP-N-acetylmuramoyl-L-alanyl-D-gamma-glutamyl-meso-2,6-diaminopimelate-D-alanine -> D-Alanine + UDP-N-acetylmuramoyl-L-alanyl-D-gamma-glutamyl-meso-2,6-diaminopimelate  (cytosol)

19. N-Acetyl-D-glucosamine(anhydrous)N-Acetylmuramyl-tetrapeptide beta -1,4-N-acetylglucosaminidase
   N-Acetyl-D-glucosamine(anhydrous)N-Acetylmuramyl-tetrapeptide + H2O -> N-Acetyl-D-glucosamine + 1,6-anhydrous-N-Acetylmuramyl-tetrapeptide  (cytosol)
   Genes: WP_091936998.1

20. Anhydrous-N-Acetylmuramyl-tetrapeptide amidase
   1,6-anhydrous-N-Acetylmuramyl-tetrapeptide + H2O -> L-alanine-D-glutamate-meso-2,6-diaminoheptanedioate-D-alanine + 1,6-anhydrous-N-Acetylmuramate  (cytosol)
   Genes: WP_091937843.1

21. Murein D,D-endopeptidase (murein5px4p) (periplasm)
   H2O + Two disacharide linked murein units, pentapeptide crosslinked tetrapeptide (A2pm->D-ala) (middle of chain) -> Two linked disacharide pentapeptide and tetrapeptide murein units (uncrosslinked, middle of chain)  (periplasm)
   Genes: WP_091938067.1 or WP_091939799.1

22. Murein D,D-endopeptidase (murein4px4px4p) (periplasm)
   H2O + Three disacharide linked murein units (tetrapeptide crosslinked tetrapeptide (A2pm->D-ala) & tetrapeptide corsslinked tetrapeptide (A2pm->D-ala)) (middle of chain) -> Three disacharide linked murein units (tetrapeptide crosslinked tetrapeptide (A2pm->D-ala), one uncrosslinked tetrapaptide) (middle of chain)  (periplasm)
   Genes: WP_091938067.1 or WP_091939799.1

23. Murein lytic transglycosylase (murein4px4p4p) (periplasm)
   Three disacharide linked murein units (tetrapeptide crosslinked tetrapeptide (A2pm->D-ala), one uncrosslinked tetrapaptide) (middle of chain) -> N-Acetyl-D-glucosamine(anhydrous)N-Acetylmuramyl-tetrapeptide + Two disacharide linked murein units, tetrapeptide corsslinked tetrapeptide (A2pm->D-ala) (middle of chain)  (periplasm)
   Genes: WP_091931541.1 or WP_091932571.1 or WP_091936334.1 or WP_091938107.1 or WP_091938646.1 or WP_091938774.1

24. Murein D,D-endopeptidase (murein4px4p) (periplasm)
   H2O + Two disacharide linked murein units, tetrapeptide corsslinked tetrapeptide (A2pm->D-ala) (middle of chain) -> Two linked disacharide tetrapeptide murein units (uncrosslinked, middle of chain)  (periplasm)
   Genes: WP_091938067.1 or WP_091939799.1

25. Murein lytic transglycosylase (murein4p4p) (periplasm)
   Two linked disacharide tetrapeptide murein units (uncrosslinked, middle of chain) -> 2 N-Acetyl-D-glucosamine(anhydrous)N-Acetylmuramyl-tetrapeptide  (periplasm)
   Genes: WP_091931541.1 or WP_091932571.1 or WP_091936334.1 or WP_091938107.1 or WP_091938646.1 or WP_091938774.1

26. Murein L,D-endopeptidase (murein3px3p) (periplasm)
   H2O + Two disacharide linked murein units, tripeptide crosslinked tripeptide (A2pm->A2pm) (middle of chain) -> Two linked disacharide tripeptide murein units (uncrosslinked, middle of chain)  (periplasm)
   Genes: WP_091931687.1 or WP_091931691.1 or WP_091936831.1 or WP_091937744.1 or WP_091938719.1 or WP_091940620.1

27. Murein lytic transglycosylase (murein3p3p) (periplasm)
   Two linked disacharide tripeptide murein units (uncrosslinked, middle of chain) -> 2 N-Acetyl-D-glucosamine(anhydrous)N-Acetylmuramyl-tripeptide  (periplasm)
   Genes: WP_091931541.1 or WP_091932571.1 or WP_091936334.1 or WP_091938107.1 or WP_091938646.1 or WP_091938774.1

28. Murein L,D-endopeptidase (murein5px3p) (periplasm)
   H2O + Two disacharide linked murein units, pentapeptide corsslinked tripeptide (A2pm->A2pm) (middle of chain) -> Two linked disacharide pentapeptide and tripeptide murein units (uncrosslinked, middle of chain)  (periplasm)
   Genes: WP_091931687.1 or WP_091931691.1 or WP_091936831.1 or WP_091937744.1 or WP_091938719.1 or WP_091940620.1

Subsystem: Murein Recycling